Minicystis-rosea (paromita98/RECONSTRUCTION-OF-GENOME-SCALE-METABOLIC-MODEL): phenylethylamine degradation I
Organism: Minicystis rosea
19 reactions and 8 genes.

1. Tryptamine:oxygen oxidoreductase(deaminating)(flavin-containing), EC 1.4.3.4, 1.4.3.9
   H2O + O2 + Tryptamine → H2O2 + NH3 + Indoleacetaldehyde  (cytosol)
   Genes: NZ_CP016211_1_7279936_7278818

2. Tyramine:oxygen oxidoreductase(deaminating)(flavin-containing), EC 1.4.3.4, 1.4.3.9
   H2O + O2 + Tyramine → H2O2 + NH3 + 4-Hydroxyphenylacetaldehyde  (cytosol)
   Genes: NZ_CP016211_1_7279936_7278818

3. Aminoacetone:oxygen oxidoreductase(deaminating)(flavin-containing), EC 1.4.3.4, 1.4.3.9
   H2O + O2 + Aminoacetone → H2O2 + NH3 + 2-Oxopropanal  (cytosol)
   Genes: NZ_CP016211_1_7279936_7278818

4. 4-[(1R)-2-Amino-1-hydroxyethyl]-1,2-benzenediol:oxygen oxidoreductase(deaminating)(flavin-containing), EC 1.4.3.4, 1.4.3.9
   H2O + O2 + Arterenol → H2O2 + NH3 + 3,4-Dihydroxymandelaldehyde  (cytosol)
   Genes: NZ_CP016211_1_7279936_7278818

5. Phenethylamine:oxygen oxidoreductase (deaminating), EC 1.4.3.4, 1.4.3.9
   H2O + O2 + Phenethylamine → H2O2 + NH3 + alpha-Tolualdehyde  (cytosol)
   Genes: NZ_CP016211_1_7279936_7278818

6. Phenylacetaldehyde:NAD+ oxidoreductase, EC 1.2.1.5
   H2O + NAD + alpha-Tolualdehyde ⇌ H+ + NADH + PACT  (cytosol)
   Genes: NZ_CP016211_1_13020387_13018873 or NZ_CP016211_1_14442815_14441388 or NZ_CP016211_1_15299171_15297720 or NZ_CP016211_1_15517280_15515829 or NZ_CP016211_1_2927564_2926212 or NZ_CP016211_1_6107717_6108952 or NZ_CP016211_1_6728953_6727523

7. 5-Hydroxytryptamine:oxygen oxidoreductase(deaminating)(flavin-containing), EC 1.4.3.4, 1.4.3.9
   H2O + O2 + Serotonin → H2O2 + NH3 + 5-Hydroxyindoleacetaldehyde  (cytosol)
   Genes: NZ_CP016211_1_7279936_7278818

8. 4-[(1R)-1-Hydroxy-2-(methylamino)ethyl]-1,2-benzenediol:oxygen oxidoreductase(deaminating)(flavin-containing), EC 1.4.3.4, 1.4.3.9
   H2O + O2 + L-Adrenaline → H2O2 + Methanamine + 3,4-Dihydroxymandelaldehyde  (cytosol)
   Genes: NZ_CP016211_1_7279936_7278818

9. N-Acetylputrescine:oxygen oxidoreductase(deaminating)(flavin-containing), EC 1.4.3.4, 1.4.3.9
   H2O + O2 + N-Acetylputrescine → H2O2 + NH3 + N4-Acetylaminobutanal  (cytosol)
   Genes: NZ_CP016211_1_7279936_7278818

10. 4-(2-Aminoethyl)-1,2-benzenediol:oxygen oxidoreductase(deaminating)(flavin-containing), EC 1.4.3.4, 1.4.3.9
   H2O + O2 + Dopamine → H2O2 + NH3 + Protocatechuatealdehyde  (cytosol)
   Genes: NZ_CP016211_1_7279936_7278818

11. N-Methylhistamine:oxygen oxidoreductase (deaminating) (copper-containing), EC 1.4.3.4, 1.4.3.9
   H2O + O2 + 3-Methylhistamine → H2O2 + NH3 + Methylimidazoleacetaldehyde  (cytosol)
   Genes: NZ_CP016211_1_7279936_7278818

12. 3-Methoxytyramine:oxygen oxidoreductase (deaminating) (copper-containing), EC 1.4.3.4, 1.4.3.9
   H2O + O2 + 3-Methoxytyramine → H2O2 + NH3 + 3-Methoxy-4-hydroxyphenylacetaldehyde  (cytosol)
   Genes: NZ_CP016211_1_7279936_7278818

13. L-Normetanephrine:oxygen oxidoreductase (deaminating) (copper-containing), EC 1.4.3.4, 1.4.3.9
   H2O + O2 + L-Normetanephrine → H2O2 + NH3 + 3-Methoxy-4-hydroxyphenylglycolaldehyde  (cytosol)
   Genes: NZ_CP016211_1_7279936_7278818

14. L-Metanephrine:oxygen oxidoreductase (deaminating) (flavin-containing), EC 1.4.3.4, 1.4.3.9
   H2O + O2 + L-Metanephrine → H2O2 + Methanamine + 3-Methoxy-4-hydroxyphenylglycolaldehyde  (cytosol)
   Genes: NZ_CP016211_1_7279936_7278818

15. 3-Hydroxykynurenamine:oxygen oxidoreductase(deaminating)(flavin-containing), EC 1.4.3.4, 1.4.3.9
   O2 + 3-Hydroxykynurenamine → H2O2 + NH3 + Quinoline-4,8-diol  (cytosol)
   Genes: NZ_CP016211_1_7279936_7278818

16. 5-Hydroxykynurenamine:oxygen oxidoreductase(deaminating)(flavin-containing), EC 1.4.3.4, 1.4.3.9
   O2 + 5-Hydroxykynurenamine → H2O2 + NH3 + Quinoline-4,6-diol  (cytosol)
   Genes: NZ_CP016211_1_7279936_7278818

17. didemethylcitalopram:oxygen oxidoreductase(deaminating)(flavin-containing), EC 1.4.3.4, 1.4.3.9
   H2O + O2 + Didemethylcitalopram → H2O2 + NH3 + Citalopram aldehyde  (cytosol)
   Genes: NZ_CP016211_1_7279936_7278818

18. Citalopram:oxygen oxidoreductase(deaminating)(flavin-containing), EC 1.4.3.4, 1.4.3.9
   H2O + O2 + Citalopram → H2O2 + Citalopram aldehyde + (CH3)2NH  (cytosol)
   Genes: NZ_CP016211_1_7279936_7278818

19. Demethylcitalopram:oxygen oxidoreductase(deaminating)(flavin-containing), EC 1.4.3.4, 1.4.3.9
   H2O + O2 + Demethylcitalopram → H2O2 + Methanamine + Citalopram aldehyde  (cytosol)
   Genes: NZ_CP016211_1_7279936_7278818